L-proline degradation into L-glutamate in Rubrobacter radiotolerans

Class: Amino-acid degradation. Proteins placed by automatic annotation (unreviewed entries).

Sub-pathway: L-glutamate from L-proline
Step 1 of 2: proline dehydrogenase (EC 1.5.5.2). Genes: RradSPS_0320 (A0A023WZX2)
  L-proline + a quinone = (S)-1-pyrroline-5-carboxylate + a quinol + H(+) [RHEA:23784]
